L-alanine degradation via dehydrogenase pathway in Catenulispora acidiphila DSM 44928

Class: Amino-acid degradation. Proteins placed by automatic annotation (unreviewed entries).

Sub-pathway: NH(3) and pyruvate from L-alanine
Step 1 of 1: alanine dehydrogenase (EC 1.4.1.1). Genes: Caci_2450 (C7PVX6)
  L-alanine + NAD(+) + H2O = pyruvate + NH4(+) + NADH + H(+) [RHEA:18405]
